C5-Branched dibasic acid metabolism - Apirhabdus apintestini
KEGG pathway aapt00660
Organism: Apirhabdus apintestini (Prokaryotes > Bacteria > Enterobacteria > Apirhabdus)
Projected from a reference pathway through KEGG orthologs, so not all of it need apply to this organism.
Only part of this genome's gene assignments is listed here.
Class: Metabolism > Carbohydrate metabolism

[Reactions]
  (R)-2-Methylmalate <=> 2-Methylmaleate. (R)-2-Methylmalate <=> 2-Methylmaleate + H2O (R03896, EC 4.2.1.35). Catalysed by 3-isopropylmalate/(R)-2-methylmalate dehydratase large subunit: leuC (QNH14_03510).
  2-Methylmaleate <=> D-erythro-3-Methylmalate. 2-Methylmaleate + H2O <=> D-erythro-3-Methylmalate (R03898, EC 4.2.1.35). Catalysed by 3-isopropylmalate/(R)-2-methylmalate dehydratase large subunit: leuC.
  D-erythro-3-Methylmalate <=> 2-Oxobutanoate. 2-Oxobutanoate + CO2 + NADH + H+ <=> D-erythro-3-Methylmalate + NAD+ (R00994, EC 1.1.1.85). Catalysed by 3-isopropylmalate dehydrogenase: leuB (QNH14_03515).
  Pyruvate => (S)-2-Acetolactate. (S)-2-Acetolactate + CO2 <=> 2 Pyruvate (R00226, EC 2.2.1.6). Catalysed by acetolactate synthase II small subunit: ilvM (QNH14_19615).
